Ligases: forming carbon-sulfur bonds (EC 6.2) in the metabolic network rhea_BACAN of Bacillus anthracis

- 3,4-dihydroxybenzoate--[aryl-carrier protein] ligase: 3,4-dihydroxybenzoate + ATP + H(+) <=> diphosphate + 3,4-dihydroxybenzoyl-5'-AMP [generic compartment 1]. Genes: GBAA_1983. EC 6.2.1.62
- o-succinylbenzoate--CoA ligase: diphosphate + AMP + 2-succinylbenzoyl-CoA <=> 2-succinylbenzoate + CoA + ATP [generic compartment 1]. Genes: BAS4747. EC 6.2.1.26
- D-alanine--[D-alanyl-carrier protein] ligase: holo-[D-alanyl-carrier protein] + D-alanine + ATP <=> D-alanyl-[D-alanyl-carrier protein] + diphosphate + AMP [generic compartment 1]. Genes: BAS1287. EC 6.2.1.54
- succinate--CoA ligase (ADP-forming): succinyl-CoA + ADP + phosphate <=> CoA + ATP + succinate [generic compartment 1]. Genes: BAS3687. EC 6.2.1.5
- succinate--CoA ligase (GDP-forming): GDP + succinyl-CoA + phosphate <=> GTP + CoA + succinate [generic compartment 1]. Genes: BAS3687. EC 6.2.1.4
- 3,4-dihydroxybenzoate--[aryl-carrier protein] ligase: holo-[aryl-carrier protein] + 3,4-dihydroxybenzoate + ATP <=> 3,4-dihydroxybenzoyl-[aryl-carrier protein] + diphosphate + AMP [generic compartment 1]. Genes: GBAA_1983. EC 6.2.1.62
